Phosphatidylethanolamine biosynthesis in Hymenolepis diminuta

Class: Phospholipid metabolism. Proteins placed by automatic annotation (unreviewed entries).

Other members. Genes: WMSIL1_LOCUS13535 (A0A0R3SUQ5), WMSIL1_LOCUS13382 (A0A564Z800)
